One subsystem of Path2Models BMID000000142775, a genome-scale metabolic model of Phaeobacter gallaeciensis (strain ATCC 700781 / DSM 17395 / CIP 105210 / NBRC 16654 / BS107): 24 reactions and 17 genes.
The model assigns no subsystems; reactions are grouped by the KEGG pathway of their KEGG reaction, so a group may be only a fragment of its pathway. Arrows are two-way because the pipeline did not curate directions.

- H(+) + NADH(2-) + acetoacetyl-CoA(4-) <-> (S)-3-hydroxybutanoyl-CoA(4-) + NAD(+) in the intracellular. (S)-3-Hydroxybutanoyl-CoA:NAD+ oxidoreductase (EC 1.1.1.157, 1.1.1.211, 1.1.1.35), encoded by PGA1_c04110 or PGA1_c12020 or PGA1_c22740 or PGA1_c01220. KEGG R01975.
- H2O + crotonoyl-CoA(4-) <-> (S)-3-hydroxybutanoyl-CoA(4-) in the intracellular. (S)-3-Hydroxybutanoyl-CoA hydro-lyase (EC 4.2.1.-, 4.2.1.116, 4.2.1.17, 4.2.1.55), encoded by PGA1_c12020 or PGA1_c36500. KEGG R03026.
- (R)-3-hydroxybutanoyl-CoA(4-) <-> (S)-3-hydroxybutanoyl-CoA(4-) in the intracellular. (S)-3-Hydroxybutanoyl-CoA 3-epimerase (EC 5.1.2.3), encoded by PGA1_c12020. KEGG R03276.
- H(+) + NADH(2-) + 3-oxohexanoyl-CoA <-> (S)-3-hydroxyhexanoyl-CoA + NAD(+) in the intracellular. (S)-hydroxyhexanoyl-CoA:NAD+ oxidoreductase (EC 1.1.1.211, 1.1.1.35), encoded by PGA1_c04110 or PGA1_c12020 or PGA1_c22740. KEGG R04748.
- H2O + trans-hex-2-enoyl-CoA <-> (S)-3-hydroxyhexanoyl-CoA in the intracellular. (S)-Hydroxyhexanoyl-CoA hydro-lyase (EC 4.2.1.-, 4.2.1.17, 4.2.1.74), encoded by PGA1_c12020. KEGG R04749.
- H(+) + NADH(2-) + 3-oxooctanoyl-CoA <-> (S)-3-hydroxyoctanoyl-CoA + NAD(+) in the intracellular. (S)-hydroxyoctanoyl-CoA:NAD+ oxidoreductase (EC 1.1.1.211, 1.1.1.35), encoded by PGA1_c04110 or PGA1_c12020 or PGA1_c22740. KEGG R04745.
- H2O + trans-oct-2-enoyl-CoA <-> (S)-3-hydroxyoctanoyl-CoA in the intracellular. (S)-Hydroxyoctanoyl-CoA hydro-lyase (EC 4.2.1.17, 4.2.1.74), encoded by PGA1_c12020. KEGG R04746.
- H(+) + NADH(2-) + 3-oxodecanoyl-CoA <-> (S)-3-hydroxydecanoyl-CoA + NAD(+) in the intracellular. (S)-hydroxydecanoyl-CoA:NAD+ oxidoreductase (EC 1.1.1.211, 1.1.1.35), encoded by PGA1_c04110 or PGA1_c12020 or PGA1_c22740. KEGG R04743.
- H2O + trans-dec-2-enoyl-CoA <-> (S)-3-hydroxydecanoyl-CoA in the intracellular. (S)-Hydroxydecanoyl-CoA hydro-lyase (EC 4.2.1.17, 4.2.1.74), encoded by PGA1_c12020. KEGG R04744.
- H(+) + NADH(2-) + 3-oxolauroyl-CoA <-> (S)-3-hydroxylauroyl-CoA + NAD(+) in the intracellular. (S)-3-hydroxydodecanoyl-CoA:NAD+ oxidoreductase (EC 1.1.1.211, 1.1.1.35), encoded by PGA1_c04110 or PGA1_c12020 or PGA1_c22740. KEGG R04741.
- H2O + trans-dodec-2-enoyl-CoA(4-) <-> (S)-3-hydroxylauroyl-CoA in the intracellular. (S)-3-Hydroxydodecanoyl-CoA hydro-lyase (EC 4.2.1.17, 4.2.1.74), encoded by PGA1_c12020. KEGG R04170.
- H(+) + NADH(2-) + aldehyde <-> NAD(+) + a primary alcohol in the intracellular. primary_alcohol:NAD+ oxidoreductase (EC 1.1.1.1, 1.1.1.71), encoded by PGA1_c02510. KEGG R00623, R07326.
- A + dioxygen + a reduced rubredoxin <-> H2O + an oxidized rubredoxin + a primary alcohol in the intracellular. Alkane,reduced-rubredoxin:oxygen 1-oxidoreductase (EC 1.14.15.3), encoded by PGA1_c33550. KEGG R02281.
- H2O + an oxidized rubredoxin + omega-hydroxy fatty acid <-> dioxygen + a reduced rubredoxin + fatty acid anion in the intracellular. Fatty acid,reduced rubredoxin:oxygen oxidoreductase (omega-hydroxylating) (EC 1.14.15.3), encoded by PGA1_c33550. KEGG R01347.
- H2O + an oxidized flavoprotein + omega-hydroxy fatty acid <-> a reduced flavoprotein + dioxygen + fatty acid anion in the intracellular. Fatty acid,reduced-flavoprotein:oxygen oxidoreductase (omega-hydroxylating) (EC 1.14.15.3), encoded by PGA1_c33550. KEGG R01348.
- H(+) + NADH(2-) + 3-oxotetradecanoyl-CoA <-> (S)-3-hydroxytetradecanoyl-CoA + NAD(+) in the intracellular. (S)-3-Hydroxytetradecanoyl-CoA:NAD+ oxidoreductase (EC 1.1.1.211, 1.1.1.35), encoded by PGA1_c04110 or PGA1_c12020 or PGA1_c22740. KEGG R04739.
- H2O + trans-tetradec-2-enoyl-CoA <-> (S)-3-hydroxytetradecanoyl-CoA in the intracellular. (S)-3-Hydroxytetradecanoyl-CoA hydro-lyase (EC 4.2.1.17, 4.2.1.74), encoded by PGA1_c12020. KEGG R04740.
- H(+) + NADH(2-) + 3-oxopalmitoyl-CoA(4-) <-> NAD(+) + (S)-3-hydroxypalmitoyl-CoA in the intracellular. (S)-3-Hydroxyhexadecanoyl-CoA:NAD+ oxidoreductase (EC 1.1.1.211, 1.1.1.35), encoded by PGA1_c04110 or PGA1_c12020 or PGA1_c22740. KEGG R04737.
- H2O + (E)-hexadec-2-enoyl-CoA <-> (S)-3-hydroxypalmitoyl-CoA in the intracellular. (S)-3-Hydroxyhexadecanoyl-CoA hydro-lyase (EC 4.2.1.17, 4.2.1.74), encoded by PGA1_c12020. KEGG R04738.
- trans,cis-Lauro-2,6-dienoyl-CoA <-> cis,cis-3,6-Dodecadienoyl-CoA in the intracellular. cis,cis-3,6-Dodecadienoyl-CoA delta3-cis-delta2-trans-isomerase (EC 5.3.3.8), encoded by PGA1_c12020. KEGG R04756.
- CoA + 3-oxohexanoyl-CoA <-> acetyl-CoA(4-) + butanoyl-CoA in the intracellular. butanoyl-CoA:acetyl-CoA C-butanoyltransferase (EC 2.3.1.155, 2.3.1.16, 2.3.1.9), encoded by PGA1_c03400 or PGA1_c04120 or PGA1_c12030 or PGA1_c22730 or PGA1_c33180 or PGA1_c34350. KEGG R01177.
- CoA + acetoacetyl-CoA(4-) <-> 2 acetyl-CoA(4-) in the intracellular. Acetyl-CoA:acetyl-CoA C-acetyltransferase (EC 2.3.1.16, 2.3.1.9), encoded by PGA1_c03400 or PGA1_c04120 or PGA1_c12030 or PGA1_c22730 or PGA1_c33180 or PGA1_c34350. KEGG R00238.
- H(+) + CO(2) + crotonoyl-CoA(4-) + FADH2 <-> 2 H(+) + glutaryl-CoA(5-) + FAD in the intracellular. Glutaryl-CoA:(acceptor) 2,3-oxidoreductase (decarboxylating) (EC 1.3.8.6, 1.3.99.7), encoded by PGA1_c15710. KEGG R02487.
- diphosphate(3-) + AMP + palmitoyl-CoA <-> palmitate + CoA + ATP in the intracellular. Palmitate:CoA ligase (AMP-forming) (EC 6.2.1.12, 6.2.1.3), encoded by PGA1_c02630 or PGA1_c25300 or PGA1_c32630. KEGG R01280.

Subsystem: Fatty acid degradation